MapMan bin: Coenzyme metabolism > iron-sulfur cluster assembly machinery > mitochondrial ISC system
Species: Daucus carota
Database: MapMan bin assignment (PLAZA 5.0)
Identifier: 7.11.2
Parent bin: Coenzyme metabolism > iron-sulfur cluster assembly machinery
Child terms with annotated genes: Coenzyme metabolism > iron-sulfur cluster assembly machinery > mitochondrial ISC system > assembly phase (6); Coenzyme metabolism > iron-sulfur cluster assembly machinery > mitochondrial ISC system > transfer phase (7); Coenzyme metabolism > iron-sulfur cluster assembly machinery > mitochondrial ISC system > export machinery (3)

Coenzyme metabolism > iron-sulfur cluster assembly machinery > mitochondrial ISC system > assembly phase (6):
DCAR_009705, DCAR_013071, DCAR_026140, DCAR_021205, DCAR_009632, DCAR_010778

Coenzyme metabolism > iron-sulfur cluster assembly machinery > mitochondrial ISC system > transfer phase (7):
DCAR_009160 DCAR_013451 DCAR_019313 DCAR_019439 DCAR_020755 DCAR_025859 DCAR_029280

Coenzyme metabolism > iron-sulfur cluster assembly machinery > mitochondrial ISC system > export machinery (3):
- DCAR_012718
- DCAR_018588
- DCAR_021961
